IMP biosynthesis via de novo pathway in Bordetella genomosp. 13

Class: Purine metabolism. Proteins placed by automatic annotation (unreviewed entries).

Sub-pathway: IMP from 5-formamido-1-(5-phospho-D-ribosyl)imidazole-4-carboxamide
Step 1 of 1: IMP cyclohydrolase (EC 3.5.4.10); phosphoribosylaminoimidazolecarboxamide formyltransferase (EC 2.1.2.3). Genes: purH (CAL15_19015, A0A1W6ZGJ7)
  IMP + H2O = 5-formamido-1-(5-phospho-D-ribosyl)imidazole-4-carboxamide [RHEA:18445]
  (6R)-10-formyltetrahydrofolate + 5-amino-1-(5-phospho-beta-D-ribosyl)imidazole-4-carboxamide = 5-formamido-1-(5-phospho-D-ribosyl)imidazole-4-carboxamide + (6S)-5,6,7,8-tetrahydrofolate [RHEA:22192]

Sub-pathway: N(1)-(5-phospho-D-ribosyl)glycinamide from 5-phospho-alpha-D-ribose 1-diphosphate
Step 1 of 2: amidophosphoribosyltransferase (EC 2.4.2.14). Genes: purF (CAL15_07740, A0A1W6ZAU5)
  5-phospho-beta-D-ribosylamine + L-glutamate + diphosphate = 5-phospho-alpha-D-ribose 1-diphosphate + L-glutamine + H2O [RHEA:14905]
Step 2 of 2: phosphoribosylamine--glycine ligase (EC 6.3.4.13). Genes: purD (CAL15_15410, A0A1W6ZE87)
  5-phospho-beta-D-ribosylamine + glycine + ATP = N(1)-(5-phospho-beta-D-ribosyl)glycinamide + ADP + phosphate + H(+) [RHEA:17453]

Sub-pathway: N(2)-formyl-N(1)-(5-phospho-D-ribosyl)glycinamide from N(1)-(5-phospho-D-ribosyl)glycinamide (10-formyl THF route)
Step 1 of 1: phosphoribosylglycinamide formyltransferase 1 (EC 2.1.2.2). Genes: purN (CAL15_09570, A0A1W6ZB51)
  N(1)-(5-phospho-beta-D-ribosyl)glycinamide + (6R)-10-formyltetrahydrofolate = N(2)-formyl-N(1)-(5-phospho-beta-D-ribosyl)glycinamide + (6S)-5,6,7,8-tetrahydrofolate + H(+) [RHEA:15053]

Sub-pathway: N(2)-formyl-N(1)-(5-phospho-D-ribosyl)glycinamide from N(1)-(5-phospho-D-ribosyl)glycinamide (formate route)
Step 1 of 1: phosphoribosylglycinamide formyltransferase 2 (EC 6.3.1.21). Genes: purT (CAL15_02515, A0A1W6Z7H3)
  N(1)-(5-phospho-beta-D-ribosyl)glycinamide + formate + ATP = N(2)-formyl-N(1)-(5-phospho-beta-D-ribosyl)glycinamide + ADP + phosphate + H(+) [RHEA:24829]

Sub-pathway: 5-amino-1-(5-phospho-D-ribosyl)imidazole from N(2)-formyl-N(1)-(5-phospho-D-ribosyl)glycinamide
Step 1 of 2: phosphoribosylformylglycinamidine synthase (EC 6.3.5.3). Genes: purL (CAL15_09155, A0A1W6ZJD8)
  N(2)-formyl-N(1)-(5-phospho-beta-D-ribosyl)glycinamide + L-glutamine + ATP + H2O = 2-formamido-N(1)-(5-O-phospho-beta-D-ribosyl)acetamidine + L-glutamate + ADP + phosphate + H(+) [RHEA:17129]
Step 2 of 2: phosphoribosylformylglycinamidine cyclo-ligase (EC 6.3.3.1). Genes: purM (CAL15_19415, A0A1W6ZGB6)
  2-formamido-N(1)-(5-O-phospho-beta-D-ribosyl)acetamidine + ATP = 5-amino-1-(5-phospho-beta-D-ribosyl)imidazole + ADP + phosphate + H(+) [RHEA:23032]

Sub-pathway: 5-amino-1-(5-phospho-D-ribosyl)imidazole-4-carboxylate from 5-amino-1-(5-phospho-D-ribosyl)imidazole (N5-CAIR route)
Step 1 of 2: 5-(carboxyamino)imidazole ribonucleotide synthase (EC 6.3.4.18). Genes: purK (CAL15_13610, A0A1W6ZDC5)
  5-amino-1-(5-phospho-beta-D-ribosyl)imidazole + hydrogencarbonate + ATP = 5-carboxyamino-1-(5-phospho-D-ribosyl)imidazole + ADP + phosphate + 2 H(+) [RHEA:19317]
Step 2 of 2: 5-(carboxyamino)imidazole ribonucleotide mutase (EC 5.4.99.18). Genes: purE (CAL15_13615, A0A1W6ZDV5)
  5-carboxyamino-1-(5-phospho-D-ribosyl)imidazole + H(+) = 5-amino-1-(5-phospho-D-ribosyl)imidazole-4-carboxylate [RHEA:13193]

Sub-pathway: 5-amino-1-(5-phospho-D-ribosyl)imidazole-4-carboxamide from 5-amino-1-(5-phospho-D-ribosyl)imidazole-4-carboxylate
Step 1 of 2: phosphoribosylaminoimidazolesuccinocarboxamide synthase (EC 6.3.2.6). Genes: purC (CAL15_13635, A0A1W6ZEN4)
  5-amino-1-(5-phospho-D-ribosyl)imidazole-4-carboxylate + L-aspartate + ATP = (2S)-2-[5-amino-1-(5-phospho-beta-D-ribosyl)imidazole-4-carboxamido]succinate + ADP + phosphate + 2 H(+) [RHEA:22628]
Step 2 of 2: adenylosuccinate lyase (EC 4.3.2.2). Genes: CAL15_15005 (A0A1W6ZE43)
  (2S)-2-[5-amino-1-(5-phospho-beta-D-ribosyl)imidazole-4-carboxamido]succinate = 5-amino-1-(5-phospho-beta-D-ribosyl)imidazole-4-carboxamide + fumarate [RHEA:23920]
  N(6)-(1,2-dicarboxyethyl)-AMP = fumarate + AMP [RHEA:16853]

Sub-pathway: formate from 10-formyl-5,6,7,8-tetrahydrofolate
Step 1 of 1: formyltetrahydrofolate deformylase (EC 3.5.1.10). Genes: purU (CAL15_19225, A0A1W6ZG29)
  (6R)-10-formyltetrahydrofolate + H2O = (6S)-5,6,7,8-tetrahydrofolate + formate + H(+) [RHEA:19833]
